Organism: Spirodela polyrhiza
Source: MapMan bin assignment (MapMan store resource 545)

Genes assigned to this bin (1):
- spipo7g0038400

MapMan bin: Cell division > DNA replication > preinitiation > chromatin stabilizing factor (TSK)
Identifier: 13.1.1.7
Parent bin: Cell division > DNA replication > preinitiation
